Organism: Durio zibethinus
Source: MapMan bin assignment (PLAZA 5.0)

Regulatory phosphorylation (5):
Duzib205G0724, Duzib151G0190, Duzib251G0875, Duzib168G1180, Duzib068G1272

Regulatory acetylation (1):
Duzib151G0009

Non-photochemical quenching (13):
Duzib093G1131, Duzib106G1789, Duzib116G0356, Duzib128G0462, Duzib147G1525, Duzib150G0032, Duzib151G0609, Duzib168G2063, Duzib170G0104, Duzib177G0067, Duzib177G1122, Duzib187G0827, Duzib213G0630

Thylakoid grana stacking (9):
Duzib268G1335 Duzib133G1558 Duzib133G0178 Duzib138G0635 Duzib084G1357 Duzib068G1139 Duzib138G1455 Duzib147G1651 Duzib192G0225

Factor activities (10):
Duzib106G0993, Duzib114G0919, Duzib132G0396, Duzib138G1312, Duzib147G0418, Duzib150G1658, Duzib168G0222, Duzib187G0142, Duzib187G1365, Duzib248G1051

MapMan bin: Photosynthesis > photophosphorylation > photosystem II > photosynthetic acclimation
Identifier: 1.1.1.5
Parent bin: Photosynthesis > photophosphorylation > photosystem II
Child terms with annotated genes: Photosynthesis > photophosphorylation > photosystem II > photosynthetic acclimation > regulatory phosphorylation (5); Photosynthesis > photophosphorylation > photosystem II > photosynthetic acclimation > regulatory acetylation (1); Photosynthesis > photophosphorylation > photosystem II > photosynthetic acclimation > non-photochemical quenching (NPQ) (13); Photosynthesis > photophosphorylation > photosystem II > photosynthetic acclimation > thylakoid grana stacking (9); Photosynthesis > photophosphorylation > photosystem II > photosynthetic acclimation > acclimation factor activities (10)
